CDP-diacylglycerol biosynthesis in Halalkalibacterium halodurans C-125

Class: Phospholipid metabolism. Proteins placed by automatic annotation (unreviewed entries).

Sub-pathway: CDP-diacylglycerol from sn-glycerol 3-phosphate
Step 3 of 3: phosphatidate cytidylyltransferase (EC 2.7.7.41). Genes: cdsA (Q9KA68)
  a 1,2-diacyl-sn-glycero-3-phosphate + CTP + H(+) = a CDP-1,2-diacyl-sn-glycerol + diphosphate [RHEA:16229]
